# Bacterial chemotaxis - Streptobacillus moniliformis
KEGG pathway smf02030
Organism: Streptobacillus moniliformis (Prokaryotes > Bacteria > Fusobacteriota > Streptobacillus)
The steps and any description are KEGG's general ones. This genome's genes are matched to them by orthology.
Only part of this genome's gene assignments is listed here.
Class: Cellular Processes > Cell motility

Interactions and regulation (reference wiring, genes placed by orthology):
  D-Galactose activates Smon_0317 [mglB].

Genes:
  Smon_0157: two-component system, chemotaxis family, chemotaxis protein CheY [K03413]
  Smon_0317: methyl-galactoside transport system substrate-binding protein [K10540]
